Murein Recycling in Acidibacillus ferrooxidans SLC66
Subsystem of EMBL GEMs Acidibacillus ferrooxidans SLC66, a genome-scale metabolic model of Acidibacillus ferrooxidans SLC66. It holds 11 reactions and 6 genes.
The model file names no subsystems; reactions are grouped by the subsystem or pathway that their identifiers have in BiGG, VMH, KEGG or MetaCyc, so a group may be only a fragment of its pathway.

1. Murein D,D-endopeptidase (murein4px4px4p) (periplasm)
   H2O + Three disacharide linked murein units (tetrapeptide crosslinked tetrapeptide (A2pm->D-ala) & tetrapeptide corsslinked tetrapeptide (A2pm->D-ala)) (middle of chain) => Three disacharide linked murein units (tetrapeptide crosslinked tetrapeptide (A2pm->D-ala), one uncrosslinked tetrapaptide) (middle of chain)  (periplasm)

2. Murein lytic transglycosylase (murein4px4p4p) (periplasm)
   Three disacharide linked murein units (tetrapeptide crosslinked tetrapeptide (A2pm->D-ala), one uncrosslinked tetrapaptide) (middle of chain) => N-Acetyl-D-glucosamine(anhydrous)N-Acetylmuramyl-tetrapeptide + Two disacharide linked murein units, tetrapeptide corsslinked tetrapeptide (A2pm->D-ala) (middle of chain)  (periplasm)
   Genes: WP_067566209.1 or WP_067567059.1 or WP_079291636.1 or WP_082806654.1

3. N-Acetyl-D-glucosamine(anhydrous)N-Acetylmuramyl-tetrapeptide amidase (periplasm)
   N-Acetyl-D-glucosamine(anhydrous)N-Acetylmuramyl-tetrapeptide + H2O => L-alanine-D-glutamate-meso-2,6-diaminoheptanedioate-D-alanine + N-Acetyl-D-glucosamine(anhydrous)N-Acetylmuramic acid  (periplasm)
   Genes: WP_067563389.1

4. Tetrapeptide L,D-carboxypeptidase (periplasm)
   L-alanine-D-glutamate-meso-2,6-diaminoheptanedioate-D-alanine + H2O => L-alanine-D-glutamate-meso-2,6-diaminoheptanedioate + D-Alanine  (periplasm)

5. Murein D,D-endopeptidase (murein4px4p) (periplasm)
   H2O + Two disacharide linked murein units, tetrapeptide corsslinked tetrapeptide (A2pm->D-ala) (middle of chain) => Two linked disacharide tetrapeptide murein units (uncrosslinked, middle of chain)  (periplasm)

6. Murein lytic transglycosylase (murein4p4p) (periplasm)
   Two linked disacharide tetrapeptide murein units (uncrosslinked, middle of chain) => 2 N-Acetyl-D-glucosamine(anhydrous)N-Acetylmuramyl-tetrapeptide  (periplasm)
   Genes: WP_067566209.1 or WP_067567059.1 or WP_079291636.1 or WP_082806654.1

7. Murein L,D-endopeptidase (murein3px3p) (periplasm)
   H2O + Two disacharide linked murein units, tripeptide crosslinked tripeptide (A2pm->A2pm) (middle of chain) => Two linked disacharide tripeptide murein units (uncrosslinked, middle of chain)  (periplasm)
   Genes: WP_067562826.1

8. Murein lytic transglycosylase (murein3p3p) (periplasm)
   Two linked disacharide tripeptide murein units (uncrosslinked, middle of chain) => 2 N-Acetyl-D-glucosamine(anhydrous)N-Acetylmuramyl-tripeptide  (periplasm)
   Genes: WP_067566209.1 or WP_067567059.1 or WP_079291636.1 or WP_082806654.1

9. N-Acetyl-D-glucosamine(anhydrous)N-Acetylmuramyl-tripeptide amidase (periplasm)
   N-Acetyl-D-glucosamine(anhydrous)N-Acetylmuramyl-tripeptide + H2O => L-alanine-D-glutamate-meso-2,6-diaminoheptanedioate + N-Acetyl-D-glucosamine(anhydrous)N-Acetylmuramic acid  (periplasm)
   Genes: WP_067563389.1

10. Murein L,D-endopeptidase (murein5px3p) (periplasm)
   H2O + Two disacharide linked murein units, pentapeptide corsslinked tripeptide (A2pm->A2pm) (middle of chain) => Two linked disacharide pentapeptide and tripeptide murein units (uncrosslinked, middle of chain)  (periplasm)
   Genes: WP_067562826.1

11. Murein lytic transglycosylase (murein4p3p) (periplasm)
   Two linked disacharide tetrapeptide and tripeptide murein units (uncrosslinked, middle of chain) => N-Acetyl-D-glucosamine(anhydrous)N-Acetylmuramyl-tripeptide + N-Acetyl-D-glucosamine(anhydrous)N-Acetylmuramyl-tetrapeptide  (periplasm)
   Genes: WP_067566209.1 or WP_067567059.1 or WP_079291636.1 or WP_082806654.1